Organism: Salinibacter ruber DSM 13855. Proteins placed by automatic annotation (unreviewed entries).

Sub-pathway: L-histidine from 5-phospho-alpha-D-ribose 1-diphosphate
Step 7 of 9: histidinol-phosphate transaminase (EC 2.6.1.9). Genes: hisC (SRU_2128, Q2S0P7)
  L-histidinol phosphate + 2-oxoglutarate = 3-(imidazol-4-yl)-2-oxopropyl phosphate + L-glutamate [RHEA:23744]
Step 9 of 9: histidinol dehydrogenase (EC 1.1.1.23). Genes: hisD (SRU_2127, Q2S0P8)
  L-histidinol + 2 NAD(+) + H2O = L-histidine + 2 NADH + 3 H(+) [RHEA:20641]

Pathway: L-histidine biosynthesis (amino-acid biosynthesis) in Salinibacter ruber DSM 13855.
